Organism: Mucilaginibacter pedocola. Proteins placed by automatic annotation (unreviewed entries).

Sub-pathway: FMN from riboflavin (ATP route)
Step 1 of 1: riboflavin kinase (EC 2.7.1.26); FAD synthase (EC 2.7.7.2). Genes: BC343_15350 (A0A1S9P9G2)
  riboflavin + ATP = FMN + ADP + H(+) [RHEA:14357]
  FMN + ATP + H(+) = FAD + diphosphate [RHEA:17237]

Pathway: FMN biosynthesis (cofactor biosynthesis) in Mucilaginibacter pedocola.
